AGORA2 Anaerococcus rubeinfantis DSM 101186: Folate metabolism
Organism: Anaerococcus rubeinfantis DSM 101186
12 reactions and 7 genes.

- ATP + Dihydropteroate + L-glutamate => ADP + 7,8-Dihydrofolate + H+ + phosphate in the cytosol. dihydrofolate synthase (EC 6.3.2.12), encoded by BN3265_RS05110 and BN3265_RS05110.
- 7,8-Dihydrofolate + NADP+ <=> Folate + NADPH in the cytosol. dihydrofolate reductase (EC 1.5.1.3), encoded by BN3265_RS01695.
- 7,8-Dihydrofolate + H+ + NADPH <=> NADP+ + 5,6,7,8-Tetrahydrofolate in the cytosol. Dihydrofolate Reductase (EC 1.5.1.3), encoded by BN3265_RS01695.
- ATP + L-glutamate + 5,6,7,8-Tetrahydrofolate => ADP + H+ + phosphate + Tetrahydrofolyl-[Glu](2) in the cytosol. TetrahydrofolateL-glutamate gamma-ligase (ADP-forming) (EC 6.3.2.17), encoded by BN3265_RS05110.
- ATP + Formate + 5,6,7,8-Tetrahydrofolate => 10-Formyltetrahydrofolate + ADP + phosphate in the cytosol. Formate-Tetrahydrofolate Ligase (EC 6.3.2.17), encoded by BN3265_RS04465.
- 10-Formyltetrahydrofolate + ATP + 4 L-glutamate => 10-formyltetrahydrofolate-[Glu](5) + ADP + 3 H2O + H+ + phosphate in the cytosol. Folylpolyglutamate Synthetase (10Fthf) (EC 6.3.2.17), encoded by BN3265_RS05110 and BN3265_RS05110.
- H2O + 5,10-Methenyltetrahydrofolate <=> 10-Formyltetrahydrofolate + H+ in the cytosol. Methenyltetrahydrofolate Cyclohydrolase (EC 3.5.4.9), encoded by BN3265_RS03985.
- N2-Formyl-N1-(5-phospho-D-ribosyl)glycinamide + 2 H+ + 5,6,7,8-Tetrahydrofolate <=> N1-(5-Phospho-D-ribosyl)glycinamide + H2O + 5,10-Methenyltetrahydrofolate in the cytosol. rxn03005, encoded by BN3265_RS06595.
- 5,10-Methylenetetrahydrofolate + NADP+ <=> 5,10-Methenyltetrahydrofolate + NADPH in the cytosol. Methylenetetrahydrofolate Dehydrogenase (NADP) (EC 1.5.1.5), encoded by BN3265_RS03985.
- 5-formyltetrahydrofolate(2-) + ATP => ADP + 5,10-Methenyltetrahydrofolate + phosphate in the cytosol. 5-Formethyltetrahydrofolate Cyclo-Ligase (EC 6.3.3.2), encoded by BN3265_RS03295.
- 7,8-dihydroneopterin 3-triphosphate(4-) + H2O => 2,5-Diamino-6-(5-triphosphoryl-3,4-trihydroxy-2-oxopentyl)- amino-4-oxopyrimidine in the cytosol. 2-Amino-4-Hydroxy-6- (Erythro-1, 2, 3-Trihydroxypropyl) Dihydropteridine Triphosphate 7, 8-8, 9-Dihydrolase (EC 3.5.4.16), encoded by BN3265_RS03975.
- 5-Methyltetrahydrofolate + NAD+ <=> 2 H+ + 5,10-Methylenetetrahydrofolate + NADH in the cytosol. 5-Methyltetrahydrofolate:NAD+ Oxidoreductase / Ec:1.5.1.20, no gene assigned.

Genes: BN3265_RS01695, BN3265_RS05110, BN3265_RS03295, BN3265_RS04465, BN3265_RS03985, BN3265_RS06595, BN3265_RS03975